Organism: Desulfobulbus oralis. Proteins placed by automatic annotation (unreviewed entries).

Sub-pathway: prephenate from chorismate
Step 1 of 1: chorismate mutase (EC 5.4.99.5); prephenate dehydratase (EC 4.2.1.51). Genes: CAY53_05130 (A0A2L1GMN1)
  chorismate = prephenate [RHEA:13897]
  prephenate + H(+) = 3-phenylpyruvate + CO2 + H2O [RHEA:21648]

Pathway: prephenate biosynthesis (metabolic intermediate biosynthesis) in Desulfobulbus oralis.
